A KEGG organism pathway
Organism: Parabacteroides distasonis (Prokaryotes > Bacteria > Bacteroidota > Parabacteroides)
Projected from a reference pathway through KEGG orthologs, so not all of it need apply to this organism.

## Reaction sequence 1
(1) Octanoyl-[acp] => [Lipoyl-carrier protein E2]-N6-octanoyl-L-lysine. Octanoyl-[acp] + Lipoyl-carrier protein E2 <=> [Lipoyl-carrier protein E2]-N6-octanoyl-L-lysine + Acyl-carrier protein (R12427, EC 2.3.1.181). Catalysed by lipoyl(octanoyl) transferase: BDI_0529.
(2) [Lipoyl-carrier protein E2]-N6-octanoyl-L-lysine => Enzyme N6-(dihydrolipoyl)lysine. [Lipoyl-carrier protein E2]-N6-octanoyl-L-lysine + [Fe-S] cluster scaffold protein carrying a [4Fe-4S]2+ cluster + 2 S-Adenosyl-L-methionine + 2 Reduced [2Fe-2S] ferredoxin + 8 H+ <=> Enzyme N6-(dihydrolipoyl)lysine + [Fe-S] cluster scaffold protein + 2 Hydrogen sulfide + 4 Fe2+ + 2 L-Methionine + 2 5'-Deoxyadenosine + 2 Oxidized [2Fe-2S] ferredoxin (R12423, EC 2.8.1.8). Catalysed by lipoyl synthase: BDI_2192.
(3) From the substrate of step 1: Octanoyl-[acp] => [Glycine cleavage system H]-N6-octanoyl-L-lysine. Octanoyl-[acp] + Glycine cleavage system H <=> [Glycine cleavage system H]-N6-octanoyl-L-lysine + Acyl-carrier protein (R12428, EC 2.3.1.181). Catalysed by lipoyl(octanoyl) transferase: BDI_0529.
(4) [Glycine cleavage system H]-N6-octanoyl-L-lysine => Dihydrolipoylprotein. [Glycine cleavage system H]-N6-octanoyl-L-lysine + [Fe-S] cluster scaffold protein carrying a [4Fe-4S]2+ cluster + 2 S-Adenosyl-L-methionine + 2 Reduced [2Fe-2S] ferredoxin + 8 H+ <=> Dihydrolipoylprotein + [Fe-S] cluster scaffold protein + 2 Hydrogen sulfide + 4 Fe2+ + 2 L-Methionine + 2 5'-Deoxyadenosine + 2 Oxidized [2Fe-2S] ferredoxin (R12424, EC 2.8.1.8). Catalysed by lipoyl synthase: BDI_2192.

## Reaction sequence 2
(1) Glycine + Lipoylprotein <=> [Protein]-S8-aminomethyldihydrolipoyllysine + CO2 (R03425, EC 1.4.4.2). Catalysed by glycine cleavage system P protein (glycine dehydrogenase): BDI_0467.
(2) [Protein]-S8-aminomethyldihydrolipoyllysine + Tetrahydrofolate <=> Dihydrolipoylprotein + 5,10-Methylenetetrahydrofolate + Ammonia (R04125, EC 2.1.2.10). Catalysed by glycine cleavage system T protein (aminomethyltransferase): BDI_0312.
(3) Dihydrolipoylprotein <=> Lipoylprotein. Dihydrolipoylprotein + NAD+ <=> Lipoylprotein + NADH + H+ (R03815, EC 1.8.1.4). Catalysed by dihydrolipoyl dehydrogenase: BDI_3052, BDI_0690.
(4) From the substrate of step 2: Glycine + Tetrahydrofolate => Ammonia + 5,10-Methylenetetrahydrofolate. Glycine + Tetrahydrofolate + NAD+ <=> 5,10-Methylenetetrahydrofolate + Ammonia + CO2 + NADH + H+ (R01221, EC 1.4.1.27). Catalysed by glycine cleavage system P protein (glycine dehydrogenase): BDI_0467; dihydrolipoyl dehydrogenase: BDI_3052, BDI_0690; glycine cleavage system T protein (aminomethyltransferase): BDI_0312; glycine cleavage system H protein: BDI_3171.

## Further reactions
* Enzyme N6-(dihydrolipoyl)lysine <=> Enzyme N6-(lipoyl)lysine. Enzyme N6-(dihydrolipoyl)lysine + NAD+ <=> Enzyme N6-(lipoyl)lysine + NADH + H+ (R07618, EC 1.8.1.4). Catalysed by dihydrolipoyl dehydrogenase: BDI_3052, BDI_0690.
* Links Thiamin diphosphate + 3-Methyl-2-oxobutanoic acid and 2-Methyl-1-hydroxypropyl-ThPP. 3-Methyl-2-oxobutanoic acid + Thiamin diphosphate <=> 2-Methyl-1-hydroxypropyl-ThPP + CO2 (R07599, EC 1.2.4.4). Catalysed by 2-oxoisovalerate dehydrogenase E1 component: BDI_0687.
* Links 2-Methyl-1-hydroxypropyl-ThPP + Enzyme N6-(lipoyl)lysine and Thiamin diphosphate + [Dihydrolipoyllysine-residue (2-methylpropanoyl)transferase] S-(2-methylpropanoyl)dihydrolipoyllysine. 2-Methyl-1-hydroxypropyl-ThPP + Enzyme N6-(lipoyl)lysine <=> [Dihydrolipoyllysine-residue (2-methylpropanoyl)transferase] S-(2-methylpropanoyl)dihydrolipoyllysine + Thiamin diphosphate (R07600, EC 1.2.4.4). Catalysed by 2-oxoisovalerate dehydrogenase E1 component: BDI_0687.
* Links Thiamin diphosphate + 4-Methyl-2-oxopentanoate and 3-Methyl-1-hydroxybutyl-ThPP. 4-Methyl-2-oxopentanoate + Thiamin diphosphate <=> 3-Methyl-1-hydroxybutyl-ThPP + CO2 (R07601, EC 1.2.4.4). Catalysed by 2-oxoisovalerate dehydrogenase E1 component: BDI_0687.
* Links 3-Methyl-1-hydroxybutyl-ThPP + Enzyme N6-(lipoyl)lysine and Thiamin diphosphate + [Dihydrolipoyllysine-residue (2-methylpropanoyl)transferase] S-(3-methylbutanoyl)dihydrolipoyllysine. 3-Methyl-1-hydroxybutyl-ThPP + Enzyme N6-(lipoyl)lysine <=> [Dihydrolipoyllysine-residue (2-methylpropanoyl)transferase] S-(3-methylbutanoyl)dihydrolipoyllysine + Thiamin diphosphate (R07602, EC 1.2.4.4). Catalysed by 2-oxoisovalerate dehydrogenase E1 component: BDI_0687.
* Links Thiamin diphosphate + (S)-3-Methyl-2-oxopentanoic acid and 2-Methyl-1-hydroxybutyl-ThPP. (S)-3-Methyl-2-oxopentanoic acid + Thiamin diphosphate <=> 2-Methyl-1-hydroxybutyl-ThPP + CO2 (R07603, EC 1.2.4.4). Catalysed by 2-oxoisovalerate dehydrogenase E1 component: BDI_0687.
* Links 2-Methyl-1-hydroxybutyl-ThPP + Enzyme N6-(lipoyl)lysine and Thiamin diphosphate + [Dihydrolipoyllysine-residue (2-methylpropanoyl)transferase] S-(2-methylbutanoyl)dihydrolipoyllysine. 2-Methyl-1-hydroxybutyl-ThPP + Enzyme N6-(lipoyl)lysine <=> [Dihydrolipoyllysine-residue (2-methylpropanoyl)transferase] S-(2-methylbutanoyl)dihydrolipoyllysine + Thiamin diphosphate (R07604, EC 1.2.4.4). Catalysed by 2-oxoisovalerate dehydrogenase E1 component: BDI_0687.
* [Dihydrolipoyllysine-residue succinyltransferase] S-glutaryldihydrolipoyllysine => Enzyme N6-(dihydrolipoyl)lysine + Glutaryl-CoA. Glutaryl-CoA + Enzyme N6-(dihydrolipoyl)lysine <=> CoA + [Dihydrolipoyllysine-residue succinyltransferase] S-glutaryldihydrolipoyllysine (R02571, EC 2.3.1.61). Catalysed by 2-oxoglutarate dehydrogenase E2 component (dihydrolipoamide succinyltransferase): BDI_0688.
* [Dihydrolipoyllysine-residue succinyltransferase] S-succinyldihydrolipoyllysine => Succinyl-CoA + Enzyme N6-(dihydrolipoyl)lysine. Succinyl-CoA + Enzyme N6-(dihydrolipoyl)lysine <=> CoA + [Dihydrolipoyllysine-residue succinyltransferase] S-succinyldihydrolipoyllysine (R02570, EC 2.3.1.61). Catalysed by 2-oxoglutarate dehydrogenase E2 component (dihydrolipoamide succinyltransferase): BDI_0688.
* (R)-Lipoate => Lipoyl-AMP. ATP + (R)-Lipoate <=> Diphosphate + Lipoyl-AMP (R07770, EC 6.3.1.20). Catalysed by lipoate---protein ligase: BDI_0689.
* Octanoic acid => [Lipoyl-carrier protein E2]-N6-octanoyl-L-lysine. ATP + Octanoic acid + Lipoyl-carrier protein E2 <=> [Lipoyl-carrier protein E2]-N6-octanoyl-L-lysine + AMP + Diphosphate (R12429, EC 6.3.1.20). Catalysed by lipoate---protein ligase: BDI_0689.
* (R)-Lipoate => Lipoylprotein. ATP + (R)-Lipoate + Glycine cleavage system H <=> Lipoylprotein + AMP + Diphosphate (R12433, EC 6.3.1.20). Catalysed by lipoate---protein ligase: BDI_0689.
* Dihydrolipoate => Dihydrolipoyl-AMP. ATP + Dihydrolipoate <=> Dihydrolipoyl-AMP + Diphosphate (R12434). Catalysed by lipoate---protein ligase: BDI_0689.
* (R)-Lipoate => Enzyme N6-(lipoyl)lysine. ATP + (R)-Lipoate + Lipoyl-carrier protein E2 <=> Enzyme N6-(lipoyl)lysine + AMP + Diphosphate (R12449, EC 6.3.1.20). Catalysed by lipoate---protein ligase: BDI_0689.

Name of this pathway: Lipoic acid metabolism - Parabacteroides distasonis
KEGG pathway pdi00785
Class: Metabolism > Metabolism of cofactors and vitamins

## Modules complete in this genome
* Glycine cleavage system (M00621)
* Lipoic acid biosynthesis, plants and bacteria, octanoyl-ACP => dihydrolipoyl-E2/H (M00881)
